Organism: Equus caballus

Receptors in cell-cell communication lists:
ACVR1B: listed by ConnectomeDB2025; inferred from the human pair; PMID 11485994, 11952836
ACVR1C: listed by ConnectomeDB2025; inferred from the human pair; PMID 11485994, 12606401
ACVR2A: listed by ConnectomeDB2025; inferred from the human pair; PMID 11952836
ACVR2B: listed by ConnectomeDB2025; inferred from the human pair; PMID 11485994, 11952836
BMPR2: listed by ConnectomeDB2025; inferred from the human pair; PMID 35643319

Ligand: NODAL